Propanoate metabolism in Desmospora sp 8437
Subsystem of AGORA2 Desmospora sp 8437, a genome-scale metabolic model of Desmospora sp 8437, version 2.01. It holds 4 reactions and 21 genes.

1. Acetoacetyl Coenzyme A:Acetate Coa-Transferase, EC 6.2.1.16
   Acetoacetate + ATP + Coenzyme A -> Acetoacetyl-CoA + AMP + Diphosphate  (cytosol)
   Genes: unknown gene and (HMPREF9374_RS18585 or HMPREF9374_RS05855 or HMPREF9374_RS00155 or HMPREF9374_RS13400 or HMPREF9374_RS17865 or HMPREF9374_RS17860 or HMPREF9374_RS09540 or HMPREF9374_RS06155 or HMPREF9374_RS12845 or HMPREF9374_RS03445 or HMPREF9374_RS12825 or HMPREF9374_RS13360 or HMPREF9374_RS01050 or HMPREF9374_RS13375 or HMPREF9374_RS00930 or HMPREF9374_RS17685)

2. Acetate Coenzyme A Ligase (ADP-Forming), EC 6.2.1.13
   ATP + Coenzyme A + Propionate -> ADP + hydrogenphosphate + Propanoyl-CoA  (cytosol)
   Genes: (HMPREF9374_RS07955 or HMPREF9374_RS14440) and unknown gene

3. Methylmalonyl-CoA mutase, EC 5.4.99.2
   Succinyl-CoA <-> (R)-methylmalonyl-CoA(5-)  (cytosol)
   Genes: HMPREF9374_RS10615 or HMPREF9374_RS01475

4. methylmalonyl-CoA epimerase, EC 5.1.99.1
   (R)-methylmalonyl-CoA(5-) <-> (S)-methylmalonyl-CoA(5-)  (cytosol)
   Genes: HMPREF9374_RS01485